Organism: Halovivax asiaticus JCM 14624. Proteins placed by automatic annotation (unreviewed entries).

Sub-pathway: UMP from uracil
Step 1 of 1: uracil phosphoribosyltransferase (EC 2.4.2.9). Genes: upp (C479_08753, M0BKQ0)
  UMP + diphosphate = 5-phospho-alpha-D-ribose 1-diphosphate + uracil [RHEA:13017]

Pathway: UMP biosynthesis via salvage pathway (pyrimidine metabolism) in Halovivax asiaticus JCM 14624.
